AGORA2 Photorhabdus luminescens BA1: genome-scale metabolic model of Photorhabdus luminescens BA1 (version 2.01)
AGORA2 reconstructs the metabolism of human-associated microbes: drafts from KBase/ModelSEED refined with the DEMETER pipeline (Heinken et al. 2023, PMID 36658342).

The model has 1452 reactions, 1300 metabolites and 721 genes. Metabolites by compartment: cytoplasm 1064, extracellular 118, periplasm 118.
Reactions are grouped by the subsystem they have in other AGORA2 strains.

Subsystems (reactions, genes):
- Transport, periplasmatic: 255, 0
- Glycerophospholipid metabolism: 177, 32
- Exchange/demand reaction: 129, 101
- Fatty acid synthesis: 119, 26
- Nucleotide interconversion: 62, 38
- Cell wall biosynthesis: 44, 23
- Valine, leucine, and isoleucine metabolism: 35, 23
- Lipopolysaccharide biosynthesis: 30, 19
- Glycolysis/gluconeogenesis: 29, 25
- Vitamin B12 metabolism: 26, 18
- Arginine and proline metabolism: 23, 32
- Ubiquinone and other terpenoid-quinone biosynthesis: 22, 14
- Glycine, serine, alanine, and threonine metabolism: 22, 22
- Pyrimidine synthesis: 22, 16
- Methionine and cysteine metabolism: 20, 16
- Pyruvate metabolism: 19, 20
- Folate metabolism: 19, 16
- Citric acid cycle: 18, 20
- Peptide metabolism: 18, 5
- Terpenoid backbone biosynthesis: 18, 10
- Pentose phosphate pathway: 18, 16
- NAD metabolism: 17, 16
- Phenylalanine metabolism: 15, 19
- Tyrosine metabolism: 14, 16
- Respiration: 14, 3
- Histidine metabolism: 13, 14
- Aminosugar metabolism: 11, 11
- Alanine and aspartate metabolism: 11, 14
- Starch and sucrose metabolism: 11, 5
- Inositol phosphate metabolism: 10, 5
- Tryptophan metabolism: 10, 8
- CoA synthesis: 10, 9
- Purine synthesis: 10, 9
- Vitamin B2 metabolism: 10, 10
- Pyrimidine catabolism: 10, 9
- Propanoate metabolism: 9, 16
- Heme synthesis: 9, 9
- Glutamate metabolism: 8, 10
- Fatty acid oxidation: 8, 22
- Thiamine metabolism: 8, 11
- Fructose and mannose metabolism: 8, 7
- Glyoxylate and dicarboxylate metabolism: 8, 14
- Vitamin B6 metabolism: 7, 7
- Glutathione metabolism: 7, 9
- Urea cycle: 7, 6
- Lysine metabolism: 7, 7
- Purine catabolism: 5, 9
- Biotin metabolism: 5, 8
- Nitrogen metabolism: 5, 2
- Galactose metabolism: 5, 5
- Sulfur metabolism: 5, 7
- Unassigned: 5, 3
- Butanoate metabolism: 4, 6
- Cholesterol metabolism: 4, 4
- Naphthalene degradation: 4, 4
- Pentose and glucuronate interconversions: 3, 3
- Beta-alanine metabolism: 3, 3
- Nucleotide salvage pathway: 3, 3
- Others: 3, 3
- ROS detoxification: 3, 3
- Polycyclic aromatic hydrocarbon degradation: 2, 2
- Benzoate degradation: 2, 2
- Nucleotide sugar metabolism: 2, 2
- tRNA Charging: 2, 2
- Drug metabolism: 2, 0
- Carbon fixation pathways in prokaryotes: 1, 2
- Tetrahydrobiopterin metabolism: 1, 2
- Miscellaneous: 1, 3
- Squalene and cholesterol synthesis: 1, 2
- Oxidative phosphorylation: 1, 1
- Lipoate metabolism: 1, 1
- Selenoamino acid metabolism: 1, 1
- Reactions with no subsystem: 1, 0